Organism: Roseovarius pacificus. Proteins placed by automatic annotation (unreviewed entries).

Sub-pathway: dimethylallyl diphosphate from (2E)-4-hydroxy-3-methylbutenyl diphosphate
Step 1 of 1: 4-hydroxy-3-methylbut-2-enyl diphosphate reductase (EC 1.17.7.4). Genes: ispH (SAMN05444398_10927, A0A1M7FLM9)
  isopentenyl diphosphate + 2 oxidized [2Fe-2S]-[ferredoxin] + H2O = (2E)-4-hydroxy-3-methylbut-2-enyl diphosphate + 2 reduced [2Fe-2S]-[ferredoxin] + 2 H(+) [RHEA:24488]
  dimethylallyl diphosphate + 2 oxidized [2Fe-2S]-[ferredoxin] + H2O = (2E)-4-hydroxy-3-methylbut-2-enyl diphosphate + 2 reduced [2Fe-2S]-[ferredoxin] + 2 H(+) [RHEA:24825]

Sub-pathway: dimethylallyl diphosphate from isopentenyl diphosphate
Step 1 of 1: isopentenyl-diphosphate Delta-isomerase (EC 5.3.3.2). Genes: idi (SAMN05444398_101808, A0A1M6YDE6)
  isopentenyl diphosphate = dimethylallyl diphosphate [RHEA:23284]

Pathway: dimethylallyl diphosphate biosynthesis (isoprenoid biosynthesis) in Roseovarius pacificus.
